Pathway: Amino sugar and nucleotide sugar metabolism - Acidiphilium cryptum
KEGG pathway acr00520
Organism: Acidiphilium cryptum (Prokaryotes > Bacteria > Alphaproteobacteria > Acidiphilium)
Projected from a reference pathway through KEGG orthologs, so not all of it need apply to this organism.
Class: Metabolism > Glycan biosynthesis and metabolism

## UDP-MurNAc biosynthesis, Fru-6P => UDP-MurNAc (module M00995, complete in this genome)
1. D-Fructose 6-phosphate => D-Glucosamine 6-phosphate. L-Glutamine + D-Fructose 6-phosphate <=> L-Glutamate + D-Glucosamine 6-phosphate (R00768, EC 2.6.1.16). Catalysed by glutamine---fructose-6-phosphate transaminase (isomerizing): Acry_2276.
2. D-Glucosamine 6-phosphate <=> alpha-D-Glucosamine 1-phosphate. alpha-D-Glucosamine 1-phosphate <=> D-Glucosamine 6-phosphate (R02060, EC 5.4.2.10). Catalysed by phosphoglucosamine mutase: Acry_0817.
3. alpha-D-Glucosamine 1-phosphate => N-Acetyl-alpha-D-glucosamine 1-phosphate. Acetyl-CoA + alpha-D-Glucosamine 1-phosphate <=> CoA + N-Acetyl-alpha-D-glucosamine 1-phosphate (R05332, EC 2.3.1.157). Catalysed by bifunctional UDP-N-acetylglucosamine pyrophosphorylase / glucosamine-1-phosphate N-acetyltransferase: Acry_2275.
4. N-Acetyl-alpha-D-glucosamine 1-phosphate => UDP-N-acetyl-alpha-D-glucosamine. UTP + N-Acetyl-alpha-D-glucosamine 1-phosphate <=> Diphosphate + UDP-N-acetyl-alpha-D-glucosamine (R00416, EC 2.7.7.23). Catalysed by bifunctional UDP-N-acetylglucosamine pyrophosphorylase / glucosamine-1-phosphate N-acetyltransferase: Acry_2275.
5. UDP-N-acetyl-alpha-D-glucosamine => UDP-N-acetyl-3-(1-carboxyvinyl)-D-glucosamine. Phosphoenolpyruvate + UDP-N-acetyl-alpha-D-glucosamine <=> UDP-N-acetyl-3-(1-carboxyvinyl)-D-glucosamine + Orthophosphate (R00660, EC 2.5.1.7). Catalysed by UDP-N-acetylglucosamine 1-carboxyvinyltransferase: Acry_1508.
6. UDP-N-acetyl-3-(1-carboxyvinyl)-D-glucosamine => UDP-N-acetylmuramate. UDP-N-acetylmuramate + NAD+ <=> UDP-N-acetyl-3-(1-carboxyvinyl)-D-glucosamine + NADH + H+ (R03191, EC 1.3.1.98). Catalysed by UDP-N-acetylmuramate dehydrogenase: Acry_0065. Alternatively: UDP-N-acetylmuramate + NADP+ <=> UDP-N-acetyl-3-(1-carboxyvinyl)-D-glucosamine + NADPH + H+ (R03192, EC 1.3.1.98). Catalysed by UDP-N-acetylmuramate dehydrogenase: Acry_0065.

## GDP-D-Rha4N biosynthesis, Fru-6P => GDP-D-Rha4N (module M01006, complete in this genome)
1. D-Fructose 6-phosphate <=> D-Mannose 6-phosphate. D-Mannose 6-phosphate <=> D-Fructose 6-phosphate (R00772, EC 5.3.1.8). Catalysed by mannose-1-phosphate guanylyltransferase / mannose-6-phosphate isomerase: Acry_0548.
2. D-Mannose 6-phosphate <=> D-Mannose 1-phosphate (R01818, EC 5.4.2.8). Catalysed by phosphomannomutase: Acry_1021.
3. D-Mannose 1-phosphate <=> GDP-mannose. GTP + D-Mannose 1-phosphate <=> Diphosphate + GDP-mannose (R00885, EC 2.7.7.13). Catalysed by mannose-1-phosphate guanylyltransferase / mannose-6-phosphate isomerase: Acry_0548.
4. GDP-mannose => GDP-4-dehydro-6-deoxy-D-mannose. GDP-mannose <=> GDP-4-dehydro-6-deoxy-D-mannose + H2O (R00888, EC 4.2.1.47). Catalysed by GDPmannose 4,6-dehydratase: Acry_0508.
5. GDP-4-dehydro-6-deoxy-D-mannose => GDP-4-amino-4,6-dideoxy-alpha-D-mannose. GDP-4-amino-4,6-dideoxy-alpha-D-mannose + 2-Oxoglutarate <=> GDP-4-dehydro-6-deoxy-D-mannose + L-Glutamate (R10460, EC 2.6.1.102). Catalysed by perosamine synthetase: Acry_0289.

## UDP-GlcA/GalA biosynthesis, UDP-Glc => UDP-GlcA => UDP-GalA (module M00999, complete in this genome)
1. UDP-glucose => UDP-glucuronate. UDP-glucose + H2O + 2 NAD+ <=> UDP-glucuronate + 2 NADH + 2 H+ (R00286, EC 1.1.1.22). Catalysed by UDPglucose 6-dehydrogenase: Acry_0210, Acry_1348.
2. UDP-glucuronate <=> UDP-D-galacturonate (R01385, EC 5.1.3.6). Catalysed by UDP-glucuronate 4-epimerase: Acry_2353.

## Further reactions
1,6-Anhydro-N-acetyl-beta-muramate => N-Acetylmuramic acid 6-phosphate. ATP + 1,6-Anhydro-N-acetyl-beta-muramate + H2O <=> ADP + N-Acetylmuramic acid 6-phosphate (R12755, EC 2.7.1.170). Catalysed by anhydro-N-acetylmuramic acid kinase: Acry_0728.
D-Glucose 1-phosphate <=> UDP-glucose. UTP + D-Glucose 1-phosphate <=> Diphosphate + UDP-glucose (R00289, EC 2.7.7.9). Catalysed by UTP--glucose-1-phosphate uridylyltransferase: Acry_1022.
UDP-glucose <=> UDP-alpha-D-galactose (R00291, EC 5.1.3.2). Catalysed by UDP-glucose 4-epimerase: Acry_0024.
N-Acetyl-D-glucosamine 6-phosphate => D-Glucosamine 6-phosphate. N-Acetyl-D-glucosamine 6-phosphate + H2O <=> D-Glucosamine 6-phosphate + Acetate (R02059, EC 3.5.1.25). Catalysed by N-acetylglucosamine-6-phosphate deacetylase: Acry_1419.
Chitobiose => N-Acetyl-D-glucosamine. Chitobiose + H2O <=> 2 N-Acetyl-D-glucosamine (R00022, EC 3.2.1.52). Catalysed by beta-N-acetylhexosaminidase: Acry_0951.
alpha-D-Glucose 6-phosphate <=> beta-D-Fructose 6-phosphate (R02740, EC 5.3.1.9). Catalysed by transaldolase / glucose-6-phosphate isomerase: Acry_1277.
alpha-D-Glucose 6-phosphate <=> D-Fructose 6-phosphate (R13199, EC 5.3.1.9). Catalysed by transaldolase / glucose-6-phosphate isomerase: Acry_1277.
D-Glucose 1-phosphate <=> ADP-glucose. ATP + D-Glucose 1-phosphate <=> Diphosphate + ADP-glucose (R00948, EC 2.7.7.27). Catalysed by glucose-1-phosphate adenylyltransferase: Acry_0131.
D-Glucose 1-phosphate <=> CDP-glucose. CTP + D-Glucose 1-phosphate <=> Diphosphate + CDP-glucose (R00956, EC 2.7.7.33). Catalysed by glucose-1-phosphate cytidylyltransferase: Acry_0591.
1,4-beta-D-Xylan => D-Xylose. D-Xylose + 1,4-beta-D-Xylan <=> 1,4-beta-D-Xylan + H2O (R01433, EC 3.2.1.37). Catalysed by xylan 1,4-beta-xylosidase: Acry_3134.
D-Mannose => D-Mannose 6-phosphate. Protein N(pi)-phospho-L-histidine + D-Mannose <=> Protein histidine + D-Mannose 6-phosphate (R02630, EC 2.7.1.191). Catalysed by mannose PTS system EIIA component: Acry_0445.
D-Fructose => D-Fructose 6-phosphate. ATP + D-Fructose <=> ADP + D-Fructose 6-phosphate (R00760, EC 2.7.1.4). Catalysed by fructokinase: Acry_1202.

## Other genes on the map
Acry_1041: DegT/DnrJ/EryC1/StrS aminotransferase [K13017; EC 2.6.1.98]
Acry_0507: NAD-dependent epimerase/dehydratase [K15856; EC 1.1.1.281]
Acry_0592: CDP-glucose 4,6-dehydratase [K01709; EC 4.2.1.45]

## Modules complete in this genome
UDP-GlcNAc biosynthesis, prokaryotes, Fru-6P => UDP-GlcNAc (M00909)
UDP-MurNAc biosynthesis, Fru-6P => UDP-MurNAc (M00995)
UDP-GlcA/GalA biosynthesis, UDP-Glc => UDP-GlcA => UDP-GalA (M00999)
GDP-D-Rha4N biosynthesis, Fru-6P => GDP-D-Rha4N (M01006)
GDP-Man biosynthesis, Fru-6P => GDP-Man (M01000)
